PpGpp biosynthesis in Adlercreutzia muris

Class: Purine metabolism. Proteins placed by automatic annotation (unreviewed entries).

Sub-pathway: ppGpp from GTP
Step 1 of 2: GTP diphosphokinase (EC 2.7.6.5). Genes: F8D48_09975 (A0A7C8BVW5)
  GTP + ATP = guanosine 3'-diphosphate 5'-triphosphate + AMP [RHEA:22088]
